Thiamine diphosphate biosynthesis in Hyaloscypha hepaticicola

Class: Cofactor biosynthesis. Proteins placed by automatic annotation (unreviewed entries).

Sub-pathway: thiamine diphosphate from thiamine
Step 1 of 1: thiamine diphosphokinase (EC 2.7.6.2). Genes: NA56DRAFT_211002 (A0A2J6PY31)
  thiamine + ATP = thiamine diphosphate + AMP + H(+) [RHEA:11576]

Sub-pathway: thiamine phosphate from 4-amino-2-methyl-5-diphosphomethylpyrimidine and 4-methyl-5-(2-phosphoethyl)-thiazole
Step 1 of 1: thiamine phosphate synthase (EC 2.5.1.3); hydroxyethylthiazole kinase (EC 2.7.1.50). Genes: NA56DRAFT_604554 (A0A2J6PVU0)
  2-[(2R,5Z)-2-carboxy-4-methylthiazol-5(2H)-ylidene]ethyl phosphate + 4-amino-2-methyl-5-(diphosphooxymethyl)pyrimidine + 2 H(+) = thiamine phosphate + CO2 + diphosphate [RHEA:47844]
  2-(2-carboxy-4-methylthiazol-5-yl)ethyl phosphate + 4-amino-2-methyl-5-(diphosphooxymethyl)pyrimidine + 2 H(+) = thiamine phosphate + CO2 + diphosphate [RHEA:47848]
  4-methyl-5-(2-phosphooxyethyl)-thiazole + 4-amino-2-methyl-5-(diphosphooxymethyl)pyrimidine + H(+) = thiamine phosphate + diphosphate [RHEA:22328]
  5-(2-hydroxyethyl)-4-methylthiazole + ATP = 4-methyl-5-(2-phosphooxyethyl)-thiazole + ADP + H(+) [RHEA:24212]

Not placed at a step:
Member. Genes: NA56DRAFT_648317 (A0A2J6PV42)
  N(6)-(pyridoxal phosphate)-L-lysyl-[4-amino-5-hydroxymethyl-2-methylpyrimidine phosphate synthase] + L-histidyl-[4-amino-5-hydroxymethyl-2-methylpyrimidine phosphate synthase] + 2 Fe(3+) + 4 H2O = L-lysyl-[4-amino-5-hydroxymethyl-2-methylpyrimidine phosphate synthase] + (2S)-2-amino-5-hydroxy-4-oxopentanoyl-[4-amino-5-hydroxymethyl-2-methylpyrimidine phosphate synthase] + 4-amino-2-methyl-5-(phosphooxymethyl)pyrimidine + 3-oxopropanoate + 2 Fe(2+) + 2 H(+) [RHEA:65756]
